Histidine biosynthesis in Lignipirellula cremea Pla85 3 4

Genome GCF_007751035.1 (Planctomycetota); 10 of 11 orthologous groups present.

- PrsA, Phosphoribosylpyrophosphate synthetase (COG0462; EC 2.7.6.1): Pla8534_RS20555 (WP_145054966.1, 318 aa)
  D-ribose 5-phosphate + ATP = 5-phospho-alpha-D-ribose 1-diphosphate + AMP + H(+)
- HisG, ATP phosphoribosyltransferase (COG0040; EC 2.4.2.17): Pla8534_RS07475 (WP_145050913.1, 261 aa)
  1-(5-phospho-beta-D-ribosyl)-ATP + diphosphate = 5-phospho-alpha-D-ribose 1-diphosphate + ATP
- HisI2, Phosphoribosyl-ATP pyrophosphohydrolase (COG0140; EC 3.6.1.31): Pla8534_RS06520 (WP_145050433.1, 116 aa)
  1-(5-phospho-beta-D-ribosyl)-ATP + H2O = 1-(5-phospho-beta-D-ribosyl)-5'-AMP + diphosphate + H(+)
- HisI1, Phosphoribosyl-AMP cyclohydrolase (COG0139; EC 3.5.4.19): Pla8534_RS16150 (WP_231756633.1, 131 aa)
  1-(5-phospho-beta-D-ribosyl)-5'-AMP + H2O = 1-(5-phospho-beta-D-ribosyl)-5-[(5-phospho-beta-D-ribosylamino)methylideneamino]imidazole-4-carboxamide
- HisA, Phosphoribosylformimino-5-aminoimidazole carboxamide ribonucleotide (ProFAR) isomerase (COG0106; EC 5.3.1.16): Pla8534_RS31645 (WP_145057822.1, 245 aa)
  1-(5-phospho-beta-D-ribosyl)-5-[(5-phospho-beta-D-ribosylamino)methylideneamino]imidazole-4-carboxamide = 5-[(5-phospho-1-deoxy-D-ribulos-1-ylimino)methylamino]-1-(5-phospho-beta-D-ribosyl)imidazole-4-carboxamide
- HisF, Imidazole glycerol-phosphate, synthase subunit (COG0107; EC 4.3.2.10): Pla8534_RS08565 (WP_145051524.1, 255 aa)
  5-[(5-phospho-1-deoxy-D-ribulos-1-ylimino)methylamino]-1-(5-phospho-beta-D-ribosyl)imidazole-4-carboxamide + L-glutamine = D-erythro-1-(imidazol-4-yl)glycerol 3-phosphate + 5-amino-1-(5-phospho-beta-D-ribosyl)imidazole-4-carboxamide + L-glutamate + H(+)
- HisH, Imidazole glycerol-phosphate synthase, glutamine amidotransferase subunit (COG0118; EC 4.3.2.10): Pla8534_RS17025 (WP_145054340.1, 201 aa)
  5-[(5-phospho-1-deoxy-D-ribulos-1-ylimino)methylamino]-1-(5-phospho-beta-D-ribosyl)imidazole-4-carboxamide + L-glutamine = D-erythro-1-(imidazol-4-yl)glycerol 3-phosphate + 5-amino-1-(5-phospho-beta-D-ribosyl)imidazole-4-carboxamide + L-glutamate + H(+)
- HisB2, Imidazole glycerol-phosphate dehydratase (COG0131; EC 4.2.1.19): Pla8534_RS17105 (WP_145054354.1, 197 aa)
  D-erythro-1-(imidazol-4-yl)glycerol 3-phosphate = 3-(imidazol-4-yl)-2-oxopropyl phosphate + H2O
- HIS2, Histidinol phosphatase, PHP family (COG1387; EC 3.1.3.15): Pla8534_RS03780 (WP_145049410.1, 577 aa)
  L-histidinol phosphate + H2O = L-histidinol + phosphate
- HisD, Histidinol dehydrogenase (COG0141; EC 1.1.1.23): Pla8534_RS17115 (WP_145054356.1, 458 aa)
  L-histidinol + 2 NAD(+) + H2O = L-histidine + 2 NADH + 3 H(+)
Not found in this genome: HisB1/GmhB (COG0241)
